EMBL GEMs Kordia algicida OT 1: Alternate Carbon Metabolism
Organism: Kordia algicida OT 1
73 reactions and 47 genes.
The model file names no subsystems; reactions are grouped by the subsystem or pathway that their identifiers have in BiGG, VMH, KEGG or MetaCyc, so a group may be only a fragment of its pathway.

- H2O + 2-Hydroxyhepta-2-4-dienedioate → 2,4-Dihydroxyhept-2-enedioate in the cytosol. 2hh24dd hydratase, encoded by WP_007095760.1.
- 2,4-Dihydroxyhept-2-enedioate → Pyruvate + Succinic semialdehyde in the cytosol. 2,4-dihydroxyhept-2-ene-1,7-dioic acid aldolase (EC 4.1.2.52), no gene assigned.
- Methylisocitrate ⇌ Pyruvate + Succinate in the cytosol. Methylisocitrate lyase (EC 4.1.3.30), encoded by WP_007094226.1.
- Succinyl-CoA + 3-Methylbutanoic acid ⇌ Succinate + Isovaleryl-CoA in the cytosol. 3-oxoacid CoA-transferase (Succinyl-CoA: 3-methylbutanoate), no gene assigned.
- 4-Methyl-2-oxopentanoate + CoA + Ferredoxin (oxidized form 4:2) ⇌ CO2 + H+ + Isovaleryl-CoA + Ferredoxin (reduced form 4:2) in the cytosol. 4-methyl-2-oxopentaoate dehydrogenase (ferredoxin), no gene assigned.
- (S)-3-Methyl-2-oxopentanoate + CoA + Ferredoxin (oxidized form 4:2) ⇌ CO2 + H+ + 2-Methylbutanoyl-CoA + Ferredoxin (reduced form 4:2) in the cytosol. 3-methyl-2-oxopentanoate dehydrogenase (ferredoxin), no gene assigned.
- D-Ribulose 5-phosphate ⇌ D-Arabinose 5-phosphate in the cytosol. Arabinose-5-phosphate isomerase (EC 5.3.1.13), encoded by WP_007093794.1.
- N-acetylmuramate 6-phosphate + H2O → N-Acetyl-D-glucosamine 6-phosphate + D-Lactate in the cytosol. N-acetylmuramate 6-phosphate hydrolase (EC 4.2.1.126), encoded by WP_007094272.1.
- N-Acetyl-D-glucosamine 6-phosphate + H2O → Acetate + D-Glucosamine 6-phosphate in the cytosol. N-acetylglucosamine-6-phosphate deacetylase (EC 3.5.1.25), encoded by WP_007094589.1.
- N-Acetyl-D-mannosamine 6-phosphate ⇌ N-Acetyl-D-glucosamine 6-phosphate in the cytosol. N-acetylmannosamine 6-phosphate epimerase (EC 5.1.3.9), no gene assigned.
- Methanol + NAD+ ⇌ Formaldehyde + H+ + NADH in the cytosol. Alcohol dehydrogenase (methanol) (EC 1.1.1.244), encoded by WP_007094562.1.
- D-Glyceraldehyde + H+ + NADH ⇌ Glycerol + NAD+ in the cytosol. Alcohol dehydrogenase (glycerol) (EC 1.1.1.72), no gene assigned.
- NAD+ + Butanol ⇌ Butanal + H+ + NADH in the cytosol. Alcohol dehydrogenase (butanol) (EC 1.1.1, 1.1.1.-), encoded by WP_007094562.1.
- H2O + NADP+ + Propanal → 2 H+ + NADPH + Propionate (n-C3:0) in the cytosol. Aldehyde dehydrogenase (propanal, NADP), encoded by WP_007092917.1.
- ATP + CoA + Propionate (n-C3:0) → ADP + Phosphate + Propanoyl-CoA in the cytosol. Acetate-CoA ligase (ADP-forming) (EC 6.2.1.13), encoded by WP_007096823.1.
- H2O + Oxaloacetate + Propanoyl-CoA → 2-Methylcitrate + CoA + H+ in the cytosol. 2-methylcitrate synthase (EC 2.3.3.5), no gene assigned.
- Allantoate + 2 H+ + 2 H2O → CO2 + 2 Ammonium + (-)-Ureidoglycolate in the cytosol. Allantoate amidohydrolase (EC 3.5.3.9), encoded by WP_007094278.1.
- N-Acetyl-D-mannosamine + ATP → N-Acetyl-D-mannosamine 6-phosphate + ADP + H+ in the cytosol. N-acetyl-D-mannosamine kinase (EC 2.7.1.60), no gene assigned.
- D Arabinose ⇌ D-Ribulose in the cytosol. L-fucose isomerase (EC 5.3.1.3), encoded by WP_007095206.1.
- 2-Dehydro-3-deoxy-D-gluconate + ATP → 2-Dehydro-3-deoxy-D-gluconate 6-phosphate + ADP + H+ in the cytosol. 2-dehydro-3-deoxygluconokinase (EC 2.7.1.45), encoded by WP_007093418.1.
- Glycerol 3-phosphate + NADP+ ⇌ Dihydroxyacetone phosphate + H+ + NADPH in the cytosol. Glycerol-3-phosphate dehydrogenase (NADP) (EC 1.1.1.94), encoded by WP_007095735.1.
- D-Tagatose 1,6-biphosphate ⇌ Dihydroxyacetone phosphate + Glyceraldehyde 3-phosphate in the cytosol. Tagatose-bisphosphate aldolase (EC 4.1.2.40), no gene assigned.
- Alpha-D-Galactose 1-phosphate + H2O → D-Galactose + Phosphate in the periplasm. D-galactose 1-phosphatase (EC 3.1.3.94), encoded by WP_007094482.1.
- H2O + Melibiose → D-Galactose + D-Glucose in the cytosol. A-galactosidase (melibiose) (EC 3.2.1.22), encoded by WP_007094470.1.
- ATP + D-Galactose ⇌ ADP + Alpha-D-Galactose 1-phosphate + H+ in the cytosol. Galactokinase (EC 2.7.1.6), no gene assigned.
- Alpha-D-Galactose 1-phosphate + UDPglucose ⇌ D-Glucose 1-phosphate + UDPgalactose in the cytosol. UDPglucose--hexose-1-phosphate uridylyltransferase (EC 2.7.7.12), no gene assigned.
- D-Glucose 1-phosphate ⇌ D-Glucose 6-phosphate in the cytosol. Phosphoglucomutase (EC 5.4.2.5), encoded by WP_007093896.1 or WP_040559763.1.
- UDPglucose ⇌ UDPgalactose in the cytosol. UDPglucose 4-epimerase (EC 5.1.3.2), encoded by WP_007095158.1 or WP_007095430.1 or WP_007096020.1 or WP_007096767.1.
- D-Glucose ⇌ D-Fructose in the cytosol. Xylose isomerase (EC 5.3.1.5), no gene assigned.
- ATP + D-Fructose → ADP + D-Fructose 6-phosphate + H+ in the cytosol. Hexokinase (D-fructose:ATP) (EC 2.7.1.4), encoded by WP_040560040.1.
- D-Mannose 6-phosphate ⇌ D-Fructose 6-phosphate in the cytosol. Mannose-6-phosphate isomerase (EC 5.3.1.8), encoded by WP_007097057.1.
- Galactitol 1-phosphate + NAD+ ⇌ H+ + NADH + D-Tagatose 6-phosphate in the cytosol. Galactitol-1-phosphate dehydrogenase (EC 1.1.1.251, 1.1.1.), no gene assigned.
- ATP + D-Tagatose 6-phosphate → ADP + H+ + D-Tagatose 1,6-biphosphate in the cytosol. Phosphofructokinase (EC 2.7.1.56), encoded by WP_007093138.1.
- Glycolate + Ubiquinone-8 → Glyoxylate + Ubiquinol-8 in the cytosol. Glycolate oxidase, encoded by WP_007093692.1.
- Glycolate + Menaquinone 8 → Glyoxylate + Menaquinol 8 in the cytosol. Glycolate oxidase, encoded by WP_007093692.1.
- 2-Demethylmenaquinone 8 + Glycolate → 2-Demethylmenaquinol 8 + Glyoxylate in the cytosol. Glycolate oxidase, encoded by WP_007093692.1.
- ATP + D-Mannose → ADP + H+ + D-Mannose 6-phosphate in the cytosol. Hexokinase (D-mannose:ATP) (EC 2.7.1.7), no gene assigned.
- D-Mannose 1-phosphate ⇌ D-Mannose 6-phosphate in the cytosol. Phosphomannomutase (EC 5.4.2.8), encoded by WP_007094324.1 or WP_007094358.1.
- H+ + Hydroxypyruvate + NADH → (R)-Glycerate + NAD+ in the cytosol. Hydroxypyruvate reductase (NADH) (EC 1.1.1.81), encoded by WP_040559680.1.
- Myo-Inositol + NADP+ ⇌ H+ + NADPH + 2-Inosose in the cytosol. Ketoinositol reductase, encoded by WP_007096014.1.
- H2O + Lactose → D-Galactose + D-Glucose in the cytosol. B-galactosidase (EC 3.2.1.23), encoded by WP_007093391.1 or WP_007095017.1 or WP_085956380.1.
- H2O + Lactose → D-Galactose + D-Glucose in the periplasm. B-galactosidase (EC 3.2.1.23), encoded by WP_007093391.1.
- H2O + L-Lactaldehyde + NAD+ → 2 H+ + L-Lactate + NADH in the cytosol. Lactaldehyde dehydrogenase (EC 1.2.1.22), encoded by WP_007092917.1.
- H+ + L-Lactaldehyde + NADH ⇌ (S)-Propane-1,2-diol + NAD+ in the cytosol. Lacaldehyde reductase (S-propane-1,2-diol forming) (EC 1.1.1.77), encoded by WP_007094006.1 or WP_007094562.1.
- H2O + Maltoheptaose → D-Glucose + Maltohexaose in the cytosol. Maltodextrin glucosidase (maltoheptaose) (EC 3.2.1.20), encoded by WP_007094470.1 or WP_007095659.1.
- H2O + Maltohexaose → D-Glucose + Maltopentaose in the cytosol. Maltodextrin glucosidase (maltohexaose) (EC 3.2.1.20), encoded by WP_007094470.1 or WP_007095659.1.
- H2O + Maltopentaose → D-Glucose + Maltotetraose in the cytosol. Maltodextrin glucosidase (maltopentaose) (EC 3.2.1.74), encoded by WP_007094470.1 or WP_007095659.1.
- H2O + Maltotetraose → D-Glucose + Maltotriose in the cytosol. Maltodextrin glucosidase (maltotetraose), encoded by WP_007094470.1 or WP_007095659.1.
- H2O + Maltotriose → D-Glucose + Maltose in the cytosol. Maltodextrin glucosidase (maltotriose) (EC 3.2.1.20), encoded by WP_007094470.1 or WP_007095659.1.
- Trehalose ⇌ Maltose in the cytosol. Maltose trehalose isomerase (EC 5.4.99.16), encoded by WP_007094474.1 or WP_007095659.1.
- Maltotetraose → Maltosyltrehalose in the cytosol. Maltooligosyltrehalose synthase (maltotetraose), no gene assigned.
- H2O + Maltosyltrehalose → Maltose + Trehalose in the cytosol. Maltooligosyltrehalose trehalohydrolase (maltosyltrehalose), encoded by WP_007095651.1.
- Maltohexaose → Maltotetraosyltrehalose in the cytosol. Maltooligosyltrehalose synthase (maltohexaose), no gene assigned.
- H2O + Maltotetraosyltrehalose → Maltotetraose + Trehalose in the cytosol. Maltooligosyltrehalose trehalohydrolase (maltotetraosyltrehalose), encoded by WP_007095651.1.
- Succinyl-CoA → (S)-Methylmalonyl-CoA in the cytosol. Methylmalonyl-CoA mutase, encoded by WP_007092853.1.
- (R)-Methylmalonyl-CoA ⇌ (S)-Methylmalonyl-CoA in the cytosol. Methylmalonyl-CoA epimerase (EC 5.1.99.1), encoded by WP_007095793.1.
- Succinyl-CoA → (R)-Methylmalonyl-CoA in the cytosol. Methylmalonyl-CoA mutase (EC 5.4.99.2), encoded by WP_007092853.1.
- ATP + CoA + Phenylacetic acid → AMP + Phenylacetyl-CoA + Diphosphate in the cytosol. Phenylacetate-CoA ligase (EC 6.2.1.30), encoded by WP_007093802.1.
- H+ + NADPH + O2 + Phenylacetyl-CoA → H2O + NADP+ + Ring 1,2-epoxyphenylacetyl-CoA in the cytosol. Ring 1,2-phenylacetyl-CoA epoxidase (NADPH), no gene assigned.
- Ring 1,2-epoxyphenylacetyl-CoA ⇌ 2-oxepin-2(3H)-ylideneacetyl-CoA in the cytosol. Ring 1,2-epoxyphenylacetyl-CoA isomerase (oxepin-CoA forming), encoded by WP_007096632.1.
- 2-oxepin-2(3H)-ylideneacetyl-CoA + 2 H2O + NADP+ → 3-oxo-5,6-dehydrosuberyl-CoA + 2 H+ + NADPH in the cytosol. Oxepin-CoA hydrolase/ 3-oxo-5,6-dehydrosuberyl-CoA semialdehyde dehydrogenase (NADP+), encoded by WP_007096638.1.
- 3-oxo-5,6-dehydrosuberyl-CoA + CoA → 2,3-dehydroadipyl-CoA + Acetyl-CoA in the cytosol. 3-oxo-5,6-dehydrosuberyl-CoA thiolase (EC 2.3.1.223), encoded by WP_007096632.1 and WP_007096637.1.
- 2,3-dehydroadipyl-CoA + H2O ⇌ (3S)-3-Hydroxyadipyl-CoA in the cytosol. 2,3-dehydroadipyl-CoA hydratase (EC 4.2.1.17), no gene assigned.
- (3S)-3-Hydroxyadipyl-CoA + NAD+ ⇌ H+ + NADH + 3-Oxoadipyl-CoA in the cytosol. 3-hydroxyadipyl-CoA dehydrogenase (NAD+) (EC 1.1.1.35), no gene assigned.
- Alpha-D-Ribose 1-phosphate ⇌ Alpha-D-Ribose 5-phosphate in the cytosol. Phosphopentomutase (EC 5.4.2, 5.4.2.2, 5.4.2.7), encoded by WP_007093445.1.
- 2-Deoxy-D-ribose 1-phosphate ⇌ 2-Deoxy-D-ribose 5-phosphate in the cytosol. Phosphopentomutase 2 (deoxyribose) (EC 5.4.2.7), encoded by WP_007093445.1.
- 2-Deoxy-D-ribose 5-phosphate → Acetaldehyde + Glyceraldehyde 3-phosphate in the cytosol. Deoxyribose-phosphate aldolase (EC 4.1.2.4), encoded by WP_007093553.1.
- Acetaldehyde + H2O + NAD+ → Acetate + 2 H+ + NADH in the cytosol. Aldehyde dehydrogenase (acetaldehyde, NAD) (EC 1.2.1.5), encoded by WP_007092917.1 or WP_007094006.1 or WP_007095712.1 or WP_007095980.1.
- Acetaldehyde + H2O + NADP+ → Acetate + 2 H+ + NADPH in the cytosol. Aldehyde dehydrogenase (acetaldehyde, NADP) (EC 1.2.1.5), encoded by WP_007092917.1.
- H2O + Sucrose → D-Fructose + D-Glucose in the cytosol. Sucrose hydrolyzing enzyme (EC 3.2.1.48), encoded by WP_007095659.1.
- H2O + Alpha,alpha'-Trehalose 6-phosphate → D-Glucose 6-phosphate + D-Glucose in the cytosol. Trehalose-6-phosphate hydrolase (EC 3.2.1.93), encoded by WP_007094475.1 or WP_007095659.1 or WP_007095662.1.
- D-Xylose ⇌ D-Xylulose in the cytosol. Xylose isomerase (EC 5.3.1.5), no gene assigned.
- ATP + D-Xylulose → ADP + H+ + D-Xylulose 5-phosphate in the cytosol. Xylulokinase (EC 2.7.1.17), no gene assigned.

Genes: WP_007095760.1, WP_007093794.1, WP_007096823.1, WP_007094272.1, WP_007094589.1, WP_007094562.1, WP_007092917.1, WP_007094006.1, WP_007095712.1, WP_007095980.1, WP_007094278.1, WP_007095206.1, WP_007093418.1, WP_007093553.1, WP_007095735.1, WP_007094482.1, WP_007094470.1, WP_007093692.1, WP_040560040.1, WP_040559680.1, WP_007096014.1, WP_007093391.1, WP_007095017.1, WP_085956380.1, WP_007097057.1, WP_007094226.1, WP_007095659.1, WP_007095793.1, WP_007092853.1, WP_007095651.1, WP_007094474.1, WP_007096638.1, WP_007096632.1, WP_007096637.1, WP_007093802.1, WP_007093138.1, WP_007093896.1, WP_040559763.1, WP_007094324.1, WP_007094358.1, WP_007093445.1, WP_007094475.1, WP_007095662.1, WP_007095158.1, WP_007095430.1, WP_007096020.1, WP_007096767.1